Organism: Meloidogyne hapla. Proteins placed by automatic annotation (unreviewed entries).

Other members. Genes: A0A1I8B558, A0A1I8B569

Pathway: fatty acid metabolism (lipid metabolism) in Meloidogyne hapla.
